# Glycine, serine and threonine metabolism - Chitiniphilus purpureus
KEGG pathway chic00260
Organism: Chitiniphilus purpureus (Prokaryotes > Bacteria > Betaproteobacteria > Chitiniphilus)
The steps and any description are KEGG's general ones. This genome's genes are matched to them by orthology.
Only part of this genome's gene assignments is listed here.
Class: Metabolism > Amino acid metabolism

Glycine cleavage system (module M00621, complete in this genome)
Step 1: Glycine + Lipoylprotein <=> [Protein]-S8-aminomethyldihydrolipoyllysine + CO2 (R03425, EC 1.4.4.2). Catalysed by glycine cleavage system P protein (glycine dehydrogenase): gcvP (N8I74_01880).
Step 2: [Protein]-S8-aminomethyldihydrolipoyllysine + Tetrahydrofolate <=> Dihydrolipoylprotein + 5,10-Methylenetetrahydrofolate + Ammonia (R04125, EC 2.1.2.10). Catalysed by glycine cleavage system T protein (aminomethyltransferase): gcvT (N8I74_01870).
Step 3: Dihydrolipoylprotein => Lipoylprotein. Dihydrolipoylprotein + NAD+ <=> Lipoylprotein + NADH + H+ (R03815, EC 1.8.1.4). Catalysed by dihydrolipoyl dehydrogenase: N8I74_01030, lpdA (N8I74_10785), lpdA (N8I74_15290).
Step 4: From the substrate of step 2: Glycine + Tetrahydrofolate => Ammonia + 5,10-Methylenetetrahydrofolate. Glycine + Tetrahydrofolate + NAD+ <=> 5,10-Methylenetetrahydrofolate + Ammonia + CO2 + NADH + H+ (R01221, EC 1.4.1.27). Catalysed by glycine cleavage system P protein (glycine dehydrogenase): gcvP; dihydrolipoyl dehydrogenase: N8I74_01030, lpdA; glycine cleavage system T protein (aminomethyltransferase): gcvT; glycine cleavage system H protein: gcvH (N8I74_01875).

Serine biosynthesis, glycerate-3P => serine (module M00020, partly present)
Step 1: 3-Phospho-D-glycerate <=> 3-Phosphonooxypyruvate. Reaction R01513.
Step 2: 3-Phosphonooxypyruvate <=> O-Phospho-L-serine. O-Phospho-L-serine + 2-Oxoglutarate <=> 3-Phosphonooxypyruvate + L-Glutamate (R04173, EC 2.6.1.52). Catalysed by phosphoserine aminotransferase: serC (N8I74_13895).
Step 3: O-Phospho-L-serine => L-Serine. O-Phospho-L-serine + H2O <=> L-Serine + Orthophosphate (R00582, EC 3.1.3.3). Catalysed by phosphoserine phosphatase: serB (N8I74_14475).

Further reactions
  4-Phospho-L-aspartate => L-Aspartate 4-semialdehyde. L-Aspartate 4-semialdehyde + Orthophosphate + NADP+ <=> 4-Phospho-L-aspartate + NADPH + H+ (R02291, EC 1.2.1.11). Catalysed by aspartate-semialdehyde dehydrogenase: asd (N8I74_18540).
  O-Phospho-L-homoserine => L-Threonine. O-Phospho-L-homoserine + H2O <=> L-Threonine + Orthophosphate (R01466, EC 4.2.3.1). Catalysed by threonine synthase: thrC (N8I74_07180).
  L-Serine => Pyruvate. L-Serine <=> Pyruvate + Ammonia (R00220, EC 4.3.1.19). Catalysed by threonine dehydratase: ilvA (N8I74_01635).
  L-Threonine => 2-Oxobutanoate. L-Threonine <=> 2-Oxobutanoate + Ammonia (R00996, EC 4.3.1.19). Catalysed by threonine dehydratase: ilvA.
  L-Serine => Phosphatidylserine. CDP-diacylglycerol + L-Serine <=> CMP + Phosphatidylserine (R01800, EC 2.7.8.8). Catalysed by CDP-diacylglycerol---serine O-phosphatidyltransferase: pssA (N8I74_03610).
  L-Serine => L-Tryptophan. L-Serine + Indoleglycerol phosphate <=> L-Tryptophan + D-Glyceraldehyde 3-phosphate + H2O (R02722, EC 4.2.1.20). Catalysed by tryptophan synthase alpha chain: trpA (N8I74_10435); tryptophan synthase beta chain: trpB (N8I74_10430).
  D-Glycerate <=> Hydroxypyruvate. D-Glycerate + NAD+ <=> Hydroxypyruvate + NADH + H+ (R01388, EC 1.1.1.29). Catalysed by glycerate dehydrogenase: N8I74_11965.
  2-Phospho-D-glycerate <=> 3-Phospho-D-glycerate (R01518, EC 5.4.2.12). Catalysed by 2,3-bisphosphoglycerate-independent phosphoglycerate mutase: gpmI (N8I74_06285).

Modules complete in this genome
  Glycine cleavage system (M00621)
